A KEGG organism pathway
Organism: Shewanella halotolerans (Prokaryotes > Bacteria > other Gammaproteobacteria > Shewanella)
Genes are placed on KEGG's reference pathway by orthology. The organism may not use every step.
Only part of this genome's gene assignments is listed here.

## Reaction sequence 1
1. beta-D-Glucose 6-phosphate => D-Glucono-1,5-lactone 6-phosphate. beta-D-Glucose 6-phosphate + NADP+ <=> D-Glucono-1,5-lactone 6-phosphate + NADPH + H+ (R02736, EC 1.1.1.363, 1.1.1.49). Catalysed by glucose-6-phosphate 1-dehydrogenase: zwf (K0H81_09465). Alternatively: beta-D-Glucose 6-phosphate + NAD+ <=> D-Glucono-1,5-lactone 6-phosphate + NADH + H+ (R10907, EC 1.1.1.363). Catalysed by glucose-6-phosphate 1-dehydrogenase: zwf.
2. D-Glucono-1,5-lactone 6-phosphate => 6-Phospho-D-gluconate. D-Glucono-1,5-lactone 6-phosphate + H2O <=> 6-Phospho-D-gluconate (R02035, EC 3.1.1.31). Catalysed by 6-phosphogluconolactonase: pgl (K0H81_09470).
3. 6-Phospho-D-gluconate => D-Ribulose 5-phosphate. 6-Phospho-D-gluconate + NADP+ <=> D-Ribulose 5-phosphate + CO2 + NADPH + H+ (R01528, EC 1.1.1.44). Catalysed by 6-phosphogluconate dehydrogenase: gndA (K0H81_06815). Alternatively: 6-Phospho-D-gluconate + NAD+ <=> D-Ribulose 5-phosphate + CO2 + NADH + H+ (R10221, EC 1.1.1.343). Catalysed by 6-phosphogluconate dehydrogenase: gndA.
4. D-Ribulose 5-phosphate <=> D-Xylulose 5-phosphate (R01529, EC 5.1.3.1). Catalysed by ribulose-phosphate 3-epimerase: rpe (K0H81_01150).
5. From the product of step 3: D-Ribulose 5-phosphate <=> D-Ribose 5-phosphate. D-Ribose 5-phosphate <=> D-Ribulose 5-phosphate (R01056, EC 5.3.1.6). Catalysed by ribose 5-phosphate isomerase A: rpiA (K0H81_15945).
6. D-Ribose 5-phosphate + D-Xylulose 5-phosphate <=> Sedoheptulose 7-phosphate + D-Glyceraldehyde 3-phosphate. Sedoheptulose 7-phosphate + D-Glyceraldehyde 3-phosphate <=> D-Ribose 5-phosphate + D-Xylulose 5-phosphate (R01641, EC 2.2.1.1). Catalysed by transketolase: tkt (K0H81_03895).
7. Sedoheptulose 7-phosphate + D-Glyceraldehyde 3-phosphate <=> D-Erythrose 4-phosphate + D-Fructose 6-phosphate (R08575, EC 2.2.1.2). Catalysed by transaldolase: tal (K0H81_14670).
8. D-Erythrose 4-phosphate + D-Xylulose 5-phosphate <=> D-Fructose 6-phosphate + D-Glyceraldehyde 3-phosphate. D-Fructose 6-phosphate + D-Glyceraldehyde 3-phosphate <=> D-Erythrose 4-phosphate + D-Xylulose 5-phosphate (R01067, EC 2.2.1.1). Catalysed by transketolase: tkt.
9. D-Fructose 6-phosphate <=> alpha-D-Glucose 6-phosphate. alpha-D-Glucose 6-phosphate <=> D-Fructose 6-phosphate (R13199, EC 5.3.1.9). Catalysed by glucose-6-phosphate isomerase: pgi (K0H81_14675).
10. alpha-D-Glucose 6-phosphate <=> beta-D-Glucose 6-phosphate (R02739, EC 5.3.1.9). Catalysed by glucose-6-phosphate isomerase: pgi.

## Reaction sequence 2
1. beta-D-Glucose 6-phosphate => D-Glucono-1,5-lactone 6-phosphate. Reaction R02736 (zwf), as in step 1 of reaction sequence 1.
2. D-Glucono-1,5-lactone 6-phosphate => 6-Phospho-D-gluconate. Reaction R02035 (pgl), as in step 2 of reaction sequence 1.
3. 6-Phospho-D-gluconate => 2-Dehydro-3-deoxy-6-phospho-D-gluconate. 6-Phospho-D-gluconate <=> 2-Dehydro-3-deoxy-6-phospho-D-gluconate + H2O (R02036, EC 4.2.1.12). Catalysed by phosphogluconate dehydratase: edd (K0H81_09475).
4. 2-Dehydro-3-deoxy-6-phospho-D-gluconate <=> D-Glyceraldehyde 3-phosphate + Pyruvate (R05605, EC 4.1.2.14). Catalysed by 2-dehydro-3-deoxyphosphogluconate aldolase / (4S)-4-hydroxy-2-oxoglutarate aldolase: K0H81_09480.

## Further reactions
* D-Fructose 1,6-bisphosphate <=> D-Glyceraldehyde 3-phosphate. D-Fructose 1,6-bisphosphate <=> Glycerone phosphate + D-Glyceraldehyde 3-phosphate (R01068, EC 4.1.2.13). Catalysed by fructose-bisphosphate aldolase, class II: fba (K0H81_03910).
* D-Ribose 5-phosphate <=> 5-Phospho-alpha-D-ribose 1-diphosphate. ATP + D-Ribose 5-phosphate <=> AMP + 5-Phospho-alpha-D-ribose 1-diphosphate (R01049, EC 2.7.6.1). Catalysed by ribose-phosphate pyrophosphokinase: K0H81_05055.
* D-Xylulose 5-phosphate => D-Glyceraldehyde 3-phosphate. D-Xylulose 5-phosphate + Orthophosphate <=> Acetyl phosphate + D-Glyceraldehyde 3-phosphate + H2O (R01621, EC 4.1.2.9). Catalysed by xylulose-5-phosphate/fructose-6-phosphate phosphoketolase: K0H81_14660.
* D-Fructose 1,6-bisphosphate => D-Fructose 6-phosphate. D-Fructose 1,6-bisphosphate + H2O <=> D-Fructose 6-phosphate + Orthophosphate (R00762, EC 3.1.3.11). Catalysed by fructose-1,6-bisphosphatase I: K0H81_16215.
* alpha-D-Glucose 6-phosphate <=> beta-D-Fructose 6-phosphate (R02740, EC 5.3.1.9). Catalysed by glucose-6-phosphate isomerase: pgi.
* D-Gluconic acid => 2-Keto-D-gluconic acid. D-Gluconic acid + FAD <=> 2-Keto-D-gluconic acid + FADH2 (R01741, EC 1.1.99.3). Catalysed by gluconate 2-dehydrogenase gamma chain: K0H81_04660.
* D-Ribose <=> D-Ribose 5-phosphate. ATP + D-Ribose <=> ADP + D-Ribose 5-phosphate (R01051, EC 2.7.1.15). Catalysed by ribokinase: rbsK (K0H81_03615).
* alpha-D-Ribose 1-phosphate <=> D-Ribose 5-phosphate (R01057, EC 5.4.2.2, 5.4.2.7). Catalysed by phosphoglucomutase: pgm (K0H81_10125); phosphopentomutase: K0H81_05570.
* 2-Deoxy-D-ribose 1-phosphate <=> 2-Deoxy-D-ribose 5-phosphate (R02749, EC 5.4.2.7). Catalysed by phosphopentomutase: K0H81_05570.
* 2-Deoxy-D-ribose 5-phosphate <=> D-Glyceraldehyde 3-phosphate. 2-Deoxy-D-ribose 5-phosphate <=> D-Glyceraldehyde 3-phosphate + Acetaldehyde (R01066, EC 4.1.2.4). Catalysed by deoxyribose-phosphate aldolase: deoC (K0H81_05560).
* Deoxyribose <=> 2-Deoxy-D-ribose 5-phosphate. 2-Deoxy-D-ribose 5-phosphate + ADP <=> Deoxyribose + ATP (R02750, EC 2.7.1.15). Catalysed by ribokinase: rbsK.

This pathway is Pentose phosphate pathway - Shewanella halotolerans.
KEGG pathway shao00030
Class: Metabolism > Carbohydrate metabolism

## Modules complete in this genome
* Pentose phosphate pathway (Pentose phosphate cycle) (M00004)
* PRPP biosynthesis, ribose-5P => PRPP (M00005)
* Pentose phosphate pathway, oxidative phase, glucose-6P => ribulose-5P (M00006)
* Pentose phosphate pathway, non-oxidative phase, fructose-6P => ribose-5P (M00007)
* Entner-Doudoroff pathway, glucose-6P => glyceraldehyde-3P + pyruvate (M00008)
